Organism: Oxalicibacterium flavum. Proteins placed by automatic annotation (unreviewed entries).

Sub-pathway: CMP-3-deoxy-D-manno-octulosonate from 3-deoxy-D-manno-octulosonate and CTP
Step 1 of 1: 3-deoxy-manno-octulosonate cytidylyltransferase (EC 2.7.7.38). Genes: kdsB (GCM10007205_01770, A0A8J2UJL4)
  3-deoxy-alpha-D-manno-oct-2-ulosonate + CTP = CMP-3-deoxy-beta-D-manno-octulosonate + diphosphate [RHEA:23448]

Pathway: CMP-3-deoxy-D-manno-octulosonate biosynthesis (nucleotide-sugar biosynthesis) in Oxalicibacterium flavum.
